Polypeptide chain elongation in Micromonospora haikouensis

Class: Protein biosynthesis. Proteins placed by automatic annotation (unreviewed entries).

Other members. Genes: efp (TK50_26090, A0A0D0VKC6)
